Tetrahydrofolylpolyglutamate biosynthesis in Chaetorhynchus papuensis

Class: Cofactor biosynthesis. Proteins placed by automatic annotation (unreviewed entries).

Member: tetrahydrofolate synthase (EC 6.3.2.17). Genes: Fpgs (CHAPAP_R07569, A0A7K8IHN6)
  (6S)-5,6,7,8-tetrahydrofolyl-(gamma-L-Glu)(n) + L-glutamate + ATP = (6S)-5,6,7,8-tetrahydrofolyl-(gamma-L-Glu)(n+1) + ADP + phosphate + H(+) [RHEA:10580]
